Organism: Saccharum spontaneum
Source: MapMan bin assignment (PLAZA 5.0)

Genes assigned to this bin (2):
- Sspon.02G0049040-1C
- Sspon.02G0049040-2D

MapMan bin: Cell cycle organisation > DNA replication > preinitiation > origin recognition complex > component ORC6
Identifier: 13.2.1.1.6
Parent bin: Cell cycle organisation > DNA replication > preinitiation > origin recognition complex
